Organism: Gallus gallus

Inferred computationally, by protein orthology, from the curated human pathway; names of forms and residue numbers follow that pathway's proteins.

Steps in order, forming a cycle whose starting point here is arbitrary:

1. LIAS synthesizes lipoyl-GCSH
Equation: 2 FDX1 (ox.) + 4 H+ + LIAS:2(4Fe-4S) + Homologues of octanoyl-K107-GCSH + 2 SAM => Homologues of Lipo-K107-GCSH + 2 5dAde + 4 Fe3+ + LIAS:4Fe-4S + 2 FDX1 (red.) + 2 H2S + 2 L-Met
Compartment: mitochondrial matrix
Catalysed by: LIAS:2(4Fe-4S), lipoate synthase activity (EC 2.8.1.8)
Where:
  FDX1 (ox.) = complex of FDX1, (2Fe-2S)2+
  (2Fe-2S)2+ = di-mu-sulfido-diiron(2+)
  LIAS:2(4Fe-4S) = complex of LIAS, 2 4Fe-4S cluster, NFU1
  4Fe-4S cluster = tetra-mu3-sulfido-tetrairon
  Homologues of octanoyl-K107-GCSH = any of octanoyl-K107-GCSH
  octanoyl-K107-GCSH: with N6-octanoyl-L-lysine at 107
  SAM = S-adenosyl-L-methionine zwitterion
  Homologues of Lipo-K107-GCSH = any of Lipo-K107-GCSH
  Lipo-K107-GCSH: with N6-lipoyl-L-lysine at 107
  5dAde = 5'-deoxyadenosine
  LIAS:4Fe-4S = complex of LIAS, 4Fe-4S cluster, NFU1
  FDX1 (red.) = complex of (2Fe-2S)(1+), FDX1
  (2Fe-2S)(1+) = di-mu-sulfido-diiron(1+)
  H2S = hydrosulfide
  L-Met = L-methionine zwitterion
PMID: 37481209, 37453661, 11389890, 32508887, 36281303, 22152680
Follows, from another pathway: SLC25A26 exchanges cytosolic AdoMet for mitochondrial AdoHcy
Next: step 2, step 3

2. LIPT1 transfers lipoyl group from lipoyl-GCSH to DLAT
Equation: 2 Homologues of Lipo-K107-GCSH + DLAT => Lipo-K259-DLAT + 2 Homologues of GCSH
Compartment: mitochondrial matrix
Catalysed by: LIPT1, obsolete N-acyltransferase activity (EC 2.3.1)
Where:
  Lipo-K259-DLAT: with N6-lipoyl-L-lysine at 259
  Homologues of GCSH = any of GCSH
PMID: 24341803, 31042466, 10103005, 29987032, 24256811
Next: step 4

3. LIPT1 transfers lipoyl group from lipoyl-GCSH to DBT/DLST
Equation: Homologues of Lipo-K107-GCSH + DBT/DLST => Lipoylated DBT/DLST + Homologues of GCSH
Compartment: mitochondrial matrix
Catalysed by: LIPT1, obsolete N-acyltransferase activity (EC 2.3.1)
Where:
  DBT/DLST = any of DBT, DLST
  Lipoylated DBT/DLST = any of Lipo-K110-DLST, Lipo-K105-DBT
  Lipo-K110-DLST: with N6-lipoyl-L-lysine at 110
  Lipo-K105-DBT: with N6-lipoyl-L-lysine at 105
PMID: 24341803, 31042466, 10103005, 29987032, 24256811
Next: step 4

4. LIPT2 transfers octanoyl group to GCSH
Equation: phospho-NDUFAB1 [mitochondrial inner membrane] + Homologues of GCSH [mitochondrial matrix] => H+ [mitochondrial matrix] + phospho-NDUFAB1 [mitochondrial inner membrane] + Homologues of octanoyl-K107-GCSH [mitochondrial matrix]
Catalysed by: LIPT2 [mitochondrial matrix], lipoyl(octanoyl) transferase activity (EC 2.3.1.181)
Where:
  phospho-NDUFAB1: with O-phosphopantetheine-L-serine at 112
PMID: 19570983, 19221180, 21846720, 28757203, 29987032
Next: step 1

Participating genes (10): DBT, DLAT, DLST, FDX1, GCSH, LIAS, LIPT1, LIPT2, NDUFAB1, NFU1

Name of the pathway: Protein lipoylation
Reactome R-GGA-9857492; GO: protein lipoylation (GO:0009249)

Parent pathway: Post-translational protein modification

PMID: 19570983, 29339506, 36190515, 32508887